Clusters of the STRING functional association network
Organism: Streptomyces canus
Each line gives the genes, then the name.

AQJ46_02485, KUN74431.1, KUN74432.1, KUN74433.1, KUN74434.1 -> Mixed, incl. Regulation of locomotion
KUN74396.1, KUN73229.1, KUN73230.1, KUN73231.1, KUN73442.1, KUN73257.1, KUN73258.1, KUN71288.1, KUN70811.1, KUN70258.1, KUN70259.1, KUN70260.1, KUN70283.1, KUN67488.1, KUN64640.1, KUN64641.1, KUN63317.1, KUN63336.1, KUN62550.1, KUN62619.1, KUN61303.1, KUN61374.1, KUN61381.1, KUN60882.1, AQJ46_37695, KUN60035.1, KUN60032.1, KUN60033.1, KUN60036.1, KUN59172.1, KUN59189.1, KUN59123.1, KUN59124.1, KUN58637.1, KUN58638.1, KUN58141.1, KUN58142.1, KUN58143.1, KUN58144.1, KUN58005.1, KUN58006.1, KUN58007.1, KUN58049.1, AQJ46_45910, KUN57756.1, KUN57769.1, KUN57770.1, KUN57200.1, KUN57223.1, KUN57201.1, KUN57224.1, KUN57202.1, KUN56067.1, KUN55485.1, KUN55486.1, KUN53269.1, KUN53270.1, KUN53271.1, KUN53272.1 -> Mixed, incl. Helix-turn-helix, HxlR type, and Biosynthesis of various secondary metabolites - part 2
KUN74396.1, KUN73442.1, KUN73257.1, KUN73258.1, KUN71288.1, KUN70811.1, KUN70258.1, KUN70259.1, KUN70260.1, KUN70283.1, KUN67488.1, KUN64640.1, KUN64641.1, KUN63317.1, KUN63336.1, KUN61303.1, KUN61374.1, KUN61381.1, KUN60882.1, AQJ46_37695, KUN60035.1, KUN60032.1, KUN60033.1, KUN60036.1, KUN59123.1, KUN59124.1, KUN58049.1, KUN57200.1, KUN57223.1, KUN57201.1, KUN57224.1, KUN57202.1, KUN56067.1, KUN53269.1, KUN53270.1, KUN53271.1, KUN53272.1 -> Mixed, incl. Helix-turn-helix, HxlR type, and mRNA interferase PemK-like
KUN74396.1, KUN73442.1, KUN73257.1, KUN73258.1, KUN70258.1, KUN70259.1, KUN70260.1, KUN70283.1, KUN67488.1, KUN64640.1, KUN64641.1, KUN63317.1, KUN63336.1, KUN61303.1, KUN61374.1, KUN61381.1, KUN60882.1, AQJ46_37695, KUN60035.1, KUN60032.1, KUN60033.1, KUN60036.1, KUN59123.1, KUN59124.1, KUN58049.1, KUN56067.1, KUN53269.1 -> Helix-turn-helix, HxlR type, and mRNA interferase PemK-like
KUN74396.1, KUN73442.1, KUN73257.1, KUN73258.1, KUN70283.1, KUN67488.1, KUN64640.1, KUN64641.1, KUN63317.1, KUN63336.1, KUN61303.1, KUN61374.1, KUN61381.1, KUN60882.1, AQJ46_37695, KUN59123.1, KUN59124.1, KUN58049.1, KUN56067.1, KUN53269.1 -> Helix-turn-helix, HxlR type, and mRNA interferase PemK-like
KUN74396.1, KUN70283.1, KUN67488.1, KUN63317.1, KUN63336.1, KUN61303.1, KUN61374.1, KUN61381.1, KUN60882.1, AQJ46_37695, KUN58049.1, KUN56067.1, KUN53269.1 -> HxlR-like helix-turn-helix
KUN70283.1, KUN67488.1, KUN63317.1, KUN61303.1, KUN60882.1 -> HxlR-like helix-turn-helix
KUN61488.1, KUN61489.1, frc, KUN57926.1, KUN57927.1, KUN57928.1, KUN57929.1, KUN57930.1, KUN57931.1, KUN57932.1, KUN57444.1, KUN57445.1, KUN54916.1, KUN54917.1, KUN54918.1, KUN54919.1, KUN54920.1, KUN54921.1, KUN54922.1, KUN54923.1, KUN54924.1, KUN54925.1, KUN54926.1, KUN54927.1, KUN54928.1, KUN54929.1, KUN54932.1, AQJ46_50955, KUN51911.1, KUN50991.1 -> Mixed, incl. CoA-transferase family III domain 3 superfamily, and 2Fe-2S iron-sulfur cluster binding domain
KUN74396.1, KUN61374.1, KUN61381.1, KUN58049.1, KUN56067.1 -> HxlR-like helix-turn-helix
KUN57926.1, KUN57927.1, KUN57928.1, KUN57929.1, KUN57930.1, KUN57931.1, KUN57932.1, KUN54916.1, KUN54917.1, KUN54918.1, KUN54919.1, KUN54920.1, KUN54921.1, KUN54922.1, KUN54923.1, KUN54924.1, KUN54925.1, KUN54926.1, KUN54927.1, KUN54928.1, KUN54929.1, KUN54932.1 -> Mixed, incl. CoA-transferase family III domain 3 superfamily, and 2Fe-2S iron-sulfur cluster binding domain
KUN54916.1, KUN54917.1, KUN54918.1, KUN54919.1, KUN54920.1, KUN54921.1, KUN54922.1, KUN54923.1, KUN54924.1, KUN54925.1, KUN54926.1, KUN54927.1, KUN54928.1, KUN54929.1, KUN54932.1 -> Mixed, incl. CoA-transferase family III domain 3 superfamily, and Reductase C-terminal
KUN71288.1, KUN70811.1, KUN57200.1, KUN57223.1, KUN57201.1, KUN57224.1, KUN57202.1, KUN53270.1, KUN53271.1, KUN53272.1 -> Mixed, incl. DSBA-like thioredoxin domain, and Resolvase, N terminal domain
KUN71288.1, KUN70811.1, KUN53270.1, KUN53271.1, KUN53272.1 -> Mixed, incl. DSBA-like thioredoxin domain, and Biosynthesis of various secondary metabolites - part 2
KUN54920.1, KUN54921.1, KUN54922.1, KUN54923.1, KUN54924.1 -> Mixed, incl. Domain of unknown function DUF35, OB-fold, C-terminal, and Enoyl-CoA hydratase/isomerase, conserved site
KUN57200.1, KUN57223.1, KUN57201.1, KUN57224.1, KUN57202.1 -> Mixed, incl. Thioredoxin, and Resolvase, N terminal domain
KUN73229.1, KUN73230.1, KUN73231.1, KUN62550.1, KUN62619.1, KUN59172.1, KUN59189.1, KUN58637.1, KUN58638.1, KUN58005.1, KUN58006.1, KUN58007.1, AQJ46_45910, KUN57756.1, KUN57769.1, KUN57770.1, KUN55485.1, KUN55486.1 -> Mixed, incl. Biosynthesis of various secondary metabolites - part 2, and Protein of unknown function DUF6069
KUN73229.1, KUN73230.1, KUN73231.1, KUN62550.1, KUN62619.1, KUN58637.1, KUN58638.1, AQJ46_45910, KUN57756.1, KUN55485.1, KUN55486.1 -> Mixed, incl. Biosynthesis of various secondary metabolites - part 2, and Epoxide hydrolase
KUN58637.1, KUN58638.1, AQJ46_45910, KUN57756.1, KUN55485.1, KUN55486.1 -> Mixed, incl. Methyltransferase type 12, and Schlafen, AlbA_2 domain superfamily
KUN73229.1, KUN73230.1, KUN73231.1, KUN62550.1, KUN62619.1 -> Mixed, incl. Epoxide hydrolase, and Biosynthesis of various secondary metabolites - part 2
KUN59172.1, KUN59189.1, KUN58005.1, KUN58006.1, KUN58007.1, KUN57769.1, KUN57770.1 -> Mixed, incl. Biosynthesis of various secondary metabolites - part 2, and Protein of unknown function DUF6069
KUN70112.1, KUN70113.1, KUN70114.1, KUN70324.1, KUN70115.1 -> Mixed, incl. Negative regulation of cell division, and Helix-turn-helix XRE-family like proteins
KUN72752.1, KUN72754.1, KUN72755.1, KUN72756.1, KUN72757.1, KUN72951.1, KUN70188.1, KUN70189.1, KUN70191.1, KUN70328.1, KUN70329.1, KUN70193.1, KUN70194.1, KUN70195.1, KUN70196.1, KUN64833.1, KUN64834.1, KUN64835.1, KUN64836.1, KUN64837.1, KUN64838.1, KUN65131.1, KUN64840.1, KUN58140.1, AQJ46_46895, KUN57597.1, KUN57598.1, KUN57599.1, KUN57601.1, KUN57602.1, KUN57603.1, KUN57604.1, KUN57605.1, KUN57530.1, KUN57531.1, KUN57516.1, KUN57517.1, KUN57518.1, KUN57238.1, KUN57239.1, KUN57240.1, KUN57241.1, KUN57242.1, KUN57243.1, KUN57244.1, KUN57245.1, KUN57270.1, KUN57246.1, KUN57190.1, KUN57191.1, KUN57193.1, KUN57194.1, AQJ46_49500, KUN53473.1, KUN53268.1, KUN51715.1, KUN51716.1, KUN51717.1 -> Mostly uncharacterized, incl. Primosome complex, and 5-3 DNA helicase activity
KUN70188.1, KUN70189.1, KUN70191.1, KUN70328.1, KUN70329.1, KUN70193.1, KUN70194.1, KUN70195.1, KUN70196.1, KUN64833.1, KUN64834.1, KUN64835.1, KUN64836.1, KUN64837.1, KUN64838.1, KUN65131.1, KUN64840.1, KUN58140.1, KUN57530.1, KUN57531.1, KUN57516.1, KUN57517.1, KUN57518.1, KUN57190.1, KUN57191.1, KUN57193.1, KUN57194.1, AQJ46_49500, KUN53473.1, KUN53268.1, KUN51715.1, KUN51716.1, KUN51717.1 -> Mixed, incl. DNA-templated DNA replication, and 5-3 DNA helicase activity
KUN70189.1, KUN70191.1, KUN70328.1, KUN70329.1, KUN70193.1, KUN70194.1, KUN70195.1, KUN70196.1, KUN58140.1, KUN57530.1, KUN57531.1, KUN57516.1, KUN57517.1, KUN57518.1, KUN57190.1, KUN57191.1, KUN57193.1, KUN57194.1, AQJ46_49500, KUN53473.1, KUN53268.1, KUN51715.1, KUN51716.1, KUN51717.1 -> Mixed, incl. DNA replication, synthesis of RNA primer, and 5-3 DNA helicase activity
KUN58140.1, KUN57530.1, KUN57531.1, KUN57516.1, KUN57517.1, KUN57518.1, KUN57190.1, KUN57191.1, KUN57193.1, KUN57194.1, KUN53473.1, KUN53268.1 -> Mixed, incl. IstB-like ATP-binding protein, and DNA replication, synthesis of RNA primer
KUN58140.1, KUN57190.1, KUN57191.1, KUN57193.1, KUN57194.1, KUN53473.1, KUN53268.1 -> Mixed, incl. IstB-like ATP-binding protein, and DNA helicase, DnaB-like, C-terminal
KUN57530.1, KUN57531.1, KUN57516.1, KUN57517.1, KUN57518.1 -> Mixed, incl. 5-3 DNA helicase activity, and DNA primase activity
KUN70189.1, KUN70191.1, KUN70328.1, KUN70329.1, KUN70193.1, KUN70194.1, KUN70195.1, KUN70196.1 -> Mixed, incl. 5-3 DNA helicase activity, and DNA primase activity
KUN64833.1, KUN64834.1, KUN64836.1, KUN64837.1, KUN64838.1 -> Mixed, incl. Pycsar effector protein, and Bacterial-type flagellum
KUN72752.1, KUN72754.1, KUN72755.1, KUN72756.1, KUN72757.1, KUN72951.1, AQJ46_46895, KUN57597.1, KUN57598.1, KUN57599.1, KUN57601.1, KUN57602.1, KUN57603.1, KUN57604.1, KUN57605.1, KUN57238.1, KUN57239.1, KUN57240.1, KUN57241.1, KUN57242.1, KUN57243.1, KUN57244.1, KUN57245.1, KUN57270.1, KUN57246.1 -> Mostly uncharacterized, incl. Conjugative transposon protein TcpC, and Transglycosylase SLT domain
AQJ46_46895, KUN57597.1, KUN57598.1, KUN57599.1, KUN57601.1, KUN57602.1, KUN57603.1, KUN57604.1, KUN57605.1, KUN57238.1, KUN57239.1, KUN57240.1, KUN57241.1, KUN57242.1, KUN57243.1, KUN57244.1, KUN57245.1, KUN57270.1, KUN57246.1 -> Mixed, incl. Conjugative transposon protein TcpC, and Transglycosylase SLT domain
KUN57238.1, KUN57239.1, KUN57240.1, KUN57241.1, KUN57242.1, KUN57243.1, KUN57244.1, KUN57245.1, KUN57270.1, KUN57246.1 -> Mixed, incl. ATPase, SAG2001, predicted, and Transglycosylase SLT domain 2
KUN57241.1, KUN57242.1, KUN57243.1, KUN57244.1, KUN57245.1 -> Mixed, incl. ATPase, SAG2001, predicted
KUN57599.1, KUN57601.1, KUN57602.1, KUN57603.1, KUN57604.1 -> Mixed, incl. Conjugative transposon protein TcpC, and Protein serine/threonine kinase activity
KUN54925.1, KUN54926.1, KUN54927.1, KUN54928.1, KUN54929.1 -> CoA-transferase family III domain 3 superfamily, and Aldehyde dehydrogenase (NAD+) activity
KUN72752.1, KUN72754.1, KUN72755.1, KUN72756.1, KUN72757.1, KUN72951.1 -> Mixed, incl. Spore wall, and Pilus
KUN71231.1, KUN71326.1, KUN71232.1, KUN71233.1, KUN71234.1, KUN71235.1, KUN69827.1, KUN69828.1, KUN69829.1, KUN57834.1, KUN57782.1, KUN57485.1, KUN57486.1 -> Mixed, incl. Alkaline shock protein Asp23, and UvrD-like helicase C-terminal domain
KUN71326.1, KUN71232.1, KUN71233.1, KUN71234.1, KUN71235.1 -> Mixed, incl. Alkaline shock protein Asp23
KUN69827.1, KUN69828.1, KUN69829.1, KUN57834.1, KUN57782.1 -> Mixed, incl. UvrD-like helicase C-terminal domain, and Regulation of nuclease activity
KUN64950.1, KUN65079.1, KUN65081.1, KUN65082.1, KUN65083.1 -> Mixed, incl. Protein of unknown function DUF6479, and ubiE/COQ5 methyltransferase family
